Hydrogen sulfide biosynthesis in Erwinia typographi

Class: Sulfur metabolism. Proteins placed by automatic annotation (unreviewed entries).

Sub-pathway: sulfite from sulfate
Step 1 of 3: sulfate adenylyltransferase (EC 2.7.7.4). Genes: cysN (NG99_11600, A0A0A3Z2H4), cysD (NG99_11595, A0A0A3Z6L1)
  sulfate + ATP + H(+) = adenosine 5'-phosphosulfate + diphosphate [RHEA:18133]
Step 2 of 3: adenylyl-sulfate kinase (EC 2.7.1.25). Genes: cysC (NG99_11605, A0A0A4A600)
  adenosine 5'-phosphosulfate + ATP = 3'-phosphoadenylyl sulfate + ADP + H(+) [RHEA:24152]
Step 3 of 3: phosphoadenylyl-sulfate reductase (thioredoxin) (EC 1.8.4.8). Genes: cysH (NG99_11575, A0A0A3Z2G8)
  [thioredoxin]-disulfide + sulfite + adenosine 3',5'-bisphosphate + 2 H(+) = [thioredoxin]-dithiol + 3'-phosphoadenylyl sulfate [RHEA:11724]

Sub-pathway: hydrogen sulfide from sulfite (NADPH route)
Step 1 of 1: assimilatory sulfite reductase (NADPH) (EC 1.8.1.2). Genes: cysJ (NG99_11565, A0A0A3Z342), cysI (NG99_11570, A0A0A3Z6K8), NG99_07540 (A0A0A3Z9M2)
  hydrogen sulfide + 3 NADP(+) + 3 H2O = sulfite + 3 NADPH + 4 H(+) [RHEA:13801]
